KBase model GCF_001605965.1: Fructose and mannose metabolism
Organism: Pseudomonas koreensis
8 reactions and 11 genes.
The model file names no subsystems; reactions are grouped by the subsystem or pathway that their identifiers have in BiGG, VMH, KEGG or MetaCyc, so a group may be only a fragment of its pathway.

reaction | equation | compartment | EC | gene rule | PMID
rxn01492_c0: ATP:D-fructose-1-phosphate 6-phosphotransferase | ATP + D-fructose-1-phosphate <=> ADP + H+ + D-fructose-1,6-bisphosphate | cytosol | 2.7.1.56 | AYO71_RS06770 | -
rxn03886_c0: D-sorbitol-6-phosphate:NAD 2-oxidoreductase | NAD + Sorbitol 6-phosphate <=> NADH + H+ + D-fructose-6-phosphate | cytosol | 1.1.1.140 | AYO71_RS22305 | -
rxn01870_c0: D-Fructose 1-phosphate D-glyceraldehyde-3-phosphate-lyase | D-fructose-1-phosphate <=> Glycerone-phosphate + D-Glyceraldehyde | cytosol | 4.1.2.13 | AYO71_RS28155 | -
rxn00629_c0: D-Mannitol:NAD+ 2-oxidoreductase | NAD + D-Mannitol <=> NADH + H+ + D-Fructose | cytosol | 1.1.1.11, 1.1.1.124, 1.1.1.138 | AYO71_RS17455 | -
rxn01329_c0: D-Mannose 6-phosphate 1,6-phosphomutase | D-mannose-6-phosphate <=> D-Mannose1-phosphate | cytosol | 5.4.2.8 | AYO71_RS21045 and AYO71_RS00895 | -
rxn00640_c0: GDP:D-mannose-1-phosphate guanylyltransferase | GDP + D-Mannose1-phosphate <=> Phosphate + GDP-mannose | cytosol | 2.7.7.22 | AYO71_RS07485 and AYO71_RS00195 | -
rxn00642_c0: GDP-mannose 4,6-hydro-lyase (GDP-4-dehydro-6-deoxy-D-mannose-forming) | GDP-mannose => H2O + GDP-4-dehydro-D-rhamnose | cytosol | 4.2.1.47 | AYO71_RS00205 and AYO71_RS00200 | -
rxn00638_c0: GDP-D-mannose:NAD+ 6-oxidoreductase | H2O + 2 NAD + GDP-mannose <=> 2 NADH + 3 H+ + GDP-D-mannuronate | cytosol | 1.1.1.132 | AYO71_RS07540 | -

Genes: AYO71_RS00205, AYO71_RS00200, AYO71_RS06770, AYO71_RS07540, AYO71_RS22305, AYO71_RS28155, AYO71_RS07485, AYO71_RS00195, AYO71_RS17455, AYO71_RS21045, AYO71_RS00895